Purine and Pyrimidine Biosynthesis in Streptomyces vitaminophilus DSM 41686
Subsystem of EMBL GEMs Streptomyces vitaminophilus DSM 41686, a genome-scale metabolic model of Streptomyces vitaminophilus DSM 41686. It holds 22 reactions and 26 genes.
The model file names no subsystems; reactions are grouped by the subsystem or pathway that their identifiers have in BiGG, VMH, KEGG or MetaCyc, so a group may be only a fragment of its pathway.

1. Adenylosuccinate synthase (ADSS), EC 6.3.4.4
   L-Aspartate + GTP + IMP => N6-(1,2-Dicarboxyethyl)-AMP + GDP + 2 H+ + Phosphate  (cytosol)
   Genes: WP_026220625.1

2. Adenylsuccinate lyase (ADSL1r), EC 4.3.2.2
   N6-(1,2-Dicarboxyethyl)-AMP <=> AMP + Fumarate  (cytosol)
   Genes: WP_018383108.1 or WP_018386799.1

3. Adenylosuccinate lyase (ADSL2r), EC 4.3.2.2
   (S)-2-[5-Amino-1-(5-phospho-D-ribosyl)imidazole-4-carboxamido]succinate <=> 5-Amino-1-(5-Phospho-D-ribosyl)imidazole-4-carboxamide + Fumarate  (cytosol)
   Genes: WP_018383108.1 or WP_018386799.1

4. Phosphoribosylaminoimidazolecarboxamide formyltransferase (AICART), EC 2.1.2.3
   10-Formyltetrahydrofolate + 5-Amino-1-(5-Phospho-D-ribosyl)imidazole-4-carboxamide <=> 5-Formamido-1-(5-phospho-D-ribosyl)imidazole-4-carboxamide + 5,6,7,8-Tetrahydrofolate  (cytosol)
   Genes: WP_018382452.1

5. IMP cyclohydrolase (IMPC), EC 3.5.4.10
   H2O + IMP <=> 5-Formamido-1-(5-phospho-D-ribosyl)imidazole-4-carboxamide  (cytosol)
   Genes: WP_018382452.1

6. Phosphoribosylglycinamide formyltransferase (GARFT), EC 2.1.2.2
   10-Formyltetrahydrofolate + N1-(5-Phospho-D-ribosyl)glycinamide <=> N2-Formyl-N1-(5-phospho-D-ribosyl)glycinamide + H+ + 5,6,7,8-Tetrahydrofolate  (cytosol)
   Genes: WP_018382453.1

7. Phosphoribosylformylglycinamidine synthase (PRFGS), EC 6.3.5.3
   ATP + N2-Formyl-N1-(5-phospho-D-ribosyl)glycinamide + L-Glutamine + H2O => ADP + 2-(Formamido)-N1-(5-phospho-D-ribosyl)acetamidine + L-Glutamate + H+ + Phosphate  (cytosol)
   Genes: WP_018383601.1 or (WP_018386266.1 and WP_051087617.1)

8. Phosphoribosylaminoimidazole synthase (PRAIS), EC 6.3.3.1
   ATP + 2-(Formamido)-N1-(5-phospho-D-ribosyl)acetamidine => ADP + 5-amino-1-(5-phospho-D-ribosyl)imidazole + 2 H+ + Phosphate  (cytosol)
   Genes: WP_018386270.1

9. Phosphoribosylaminoimidazole carboxylase (AIRC2), EC 6.3.4.18
   5-amino-1-(5-phospho-D-ribosyl)imidazole + ATP + Bicarbonate => 5-phosphoribosyl-5-carboxyaminoimidazole + ADP + H+ + Phosphate  (cytosol)
   Genes: WP_018381615.1

10. Phosphoribosylaminoimidazole carboxylase (mutase rxn) (AIRC3), EC 5.4.99.18
   5-amino-1-(5-phospho-D-ribosyl)imidazole-4-carboxylate <=> 5-phosphoribosyl-5-carboxyaminoimidazole  (cytosol)
   Genes: WP_018381615.1

11. Aspartate carbamoyltransferase (ASPCT), EC 2.1.3.2
   L-Aspartate + Carbamoyl phosphate => N-Carbamoyl-L-aspartate + H+ + Phosphate  (cytosol)
   Genes: WP_018382153.1

12. Dihydroorotase (DHORTS), EC 3.5.2.3
   (S)-Dihydroorotate + H2O <=> N-Carbamoyl-L-aspartate + H+  (cytosol)
   Genes: WP_018381876.1

13. CTP synthase (glutamine) (CTPS2), EC 6.3.4.2
   ATP + L-Glutamine + H2O + UTP => ADP + CTP + L-Glutamate + 2 H+ + Phosphate  (cytosol)

14. Dihydoorotic acid dehydrogenase (quinone8) (DHORD2)
   (S)-Dihydroorotate + Ubiquinone-8 => Orotate + Ubiquinol-8  (cytosol)
   Genes: WP_018386020.1

15. Orotate phosphoribosyltransferase (ORPT), EC 2.4.2.10
   Orotidine 5'-phosphate + Diphosphate <=> Orotate + 5-Phospho-alpha-D-ribose 1-diphosphate  (cytosol)
   Genes: WP_026220622.1

16. Glutamine phosphoribosyldiphosphate amidotransferase (GLUPRT), EC 2.4.2.14
   L-Glutamine + H2O + 5-Phospho-alpha-D-ribose 1-diphosphate => L-Glutamate + Diphosphate + 5-Phospho-beta-D-ribosylamine  (cytosol)
   Genes: WP_018386269.1 or WP_026219966.1

17. Phosphoribosylglycinamide synthase (PRAGSr), EC 6.3.4.13
   ATP + Glycine + 5-Phospho-beta-D-ribosylamine <=> ADP + N1-(5-Phospho-D-ribosyl)glycinamide + H+ + Phosphate  (cytosol)
   Genes: WP_018386258.1

18. Dihydroorotic acid (menaquinone-8) (DHORD5)
   (S)-Dihydroorotate + Menaquinone 8 => Menaquinol 8 + Orotate  (cytosol)
   Genes: WP_018386020.1 or (WP_018384716.1 and WP_018384721.1)

19. IMP dehydrogenase (IMPD), EC 1.1.1.205
   H2O + IMP + NAD+ => H+ + NADH + Xanthosine 5'-phosphate  (cytosol)
   Genes: WP_018381552.1 or WP_018382495.1 or (WP_018382495.1 and WP_018382496.1 and WP_026219776.1)

20. GMP synthase (GMPS2), EC 6.3.5.2
   ATP + L-Glutamine + H2O + Xanthosine 5'-phosphate => AMP + L-Glutamate + GMP + 2 H+ + Diphosphate  (cytosol)
   Genes: WP_018382483.1

21. Orotidine-5'-phosphate decarboxylase (OMPDC), EC 4.1.1.23
   H+ + Orotidine 5'-phosphate => CO2 + UMP  (cytosol)
   Genes: WP_018386019.1

22. Phosphoribosylaminoimidazolesuccinocarboxamide synthase (PRASCSi), EC 6.3.2.6
   5-amino-1-(5-phospho-D-ribosyl)imidazole-4-carboxylate + L-Aspartate + ATP => (S)-2-[5-Amino-1-(5-phospho-D-ribosyl)imidazole-4-carboxamido]succinate + ADP + H+ + Phosphate  (cytosol)
   Genes: WP_026220628.1